One subsystem of EMBL GEMs Scytonema tolypothrichoides VB 61278, a genome-scale metabolic model of Scytonema tolypothrichoides VB 61278: 4 reactions and 2 genes.
The model file names no subsystems; reactions are grouped by the subsystem or pathway that their identifiers have in BiGG, VMH, KEGG or MetaCyc, so a group may be only a fragment of its pathway.

1. MYCTR
   NADP+ + 2 Mycothiol (reduced) <=> H+ + NADPH + Mycothiol (oxidized - dimer)  (cytosol)

2. MYCTR2
   Oxidized glutathione + 2 Mycothiol (reduced) <=> 2 Reduced glutathione + Mycothiol (oxidized - dimer)  (cytosol)

3. Peroxidase (multiple substrates), EC 1.11.1.7
   Hydrogen peroxide + Methanol => Formaldehyde + 2 H2O  (cytosol)
   Genes: WP_048870067.1

4. Aldehyde dehydrogenase  formaldehyde  NAD, EC 1.2.1.46
   Formaldehyde + H2O + NAD+ => Formate + 2 H+ + NADH  (cytosol)
   Genes: WP_048871129.1

Genes: WP_048871129.1, WP_048870067.1

Subsystem: Redox Metabolism